Efferocytosis - Blastochloris tepida
KEGG pathway blag04148
Organism: Blastochloris tepida (Prokaryotes > Bacteria > Alphaproteobacteria > Blastochloris)
Genes are placed on KEGG's reference pathway by orthology. The organism may not use every step.
Class: Cellular Processes > Transport and catabolism

## Genes
BLTE_04040: ornithine decarboxylase [K01581; EC 4.1.1.17]
BLTE_24020: ornithine decarboxylase [K01581; EC 4.1.1.17]
petA_1 (BLTE_04230): ubiquinol-cytochrome c reductase iron-sulfur subunit [K00411; EC 7.1.1.8]
petA_2 (BLTE_27140): ubiquinol-cytochrome c reductase iron-sulfur subunit [K00411; EC 7.1.1.8]
